# Glycine, serine and threonine metabolism - Streptomyces xanthii
KEGG pathway sxn00260
Organism: Streptomyces xanthii (Prokaryotes > Bacteria > Actinomycetota > Streptomyces)
The steps and any description are KEGG's general ones. This genome's genes are matched to them by orthology.
Class: Metabolism > Amino acid metabolism

Serine is derived from 3-phospho-D-glycerate, an intermediate of glycolysis, and glycine is derived from serine. Threonine is an essential amino acid, which animals cannot synthesize. In bacteria and plants, threonine is derived from aspartate.

Threonine biosynthesis, aspartate => homoserine => threonine (module M00018, complete in this genome)
1. L-Aspartate => 4-Phospho-L-aspartate. ATP + L-Aspartate <=> ADP + 4-Phospho-L-aspartate (R00480, EC 2.7.2.4). Catalysed by aspartate kinase: IAG42_18950, IAG42_37080.
2. 4-Phospho-L-aspartate => L-Aspartate 4-semialdehyde. L-Aspartate 4-semialdehyde + Orthophosphate + NADP+ <=> 4-Phospho-L-aspartate + NADPH + H+ (R02291, EC 1.2.1.11). Catalysed by aspartate-semialdehyde dehydrogenase: IAG42_18955, IAG42_23440, IAG42_37085.
3. L-Aspartate 4-semialdehyde <=> L-Homoserine. L-Homoserine + NAD+ <=> L-Aspartate 4-semialdehyde + NADH + H+ (R01773, EC 1.1.1.3). Catalysed by homoserine dehydrogenase: IAG42_11140. Alternatively: L-Homoserine + NADP+ <=> L-Aspartate 4-semialdehyde + NADPH + H+ (R01775, EC 1.1.1.3). Catalysed by homoserine dehydrogenase: IAG42_11140.
4. L-Homoserine => O-Phospho-L-homoserine. ATP + L-Homoserine <=> ADP + O-Phospho-L-homoserine (R01771, EC 2.7.1.39). Catalysed by homoserine kinase: IAG42_11130.
5. O-Phospho-L-homoserine => L-Threonine. O-Phospho-L-homoserine + H2O <=> L-Threonine + Orthophosphate (R01466, EC 4.2.3.1). Catalysed by threonine synthase: IAG42_15935, IAG42_11135, IAG42_12305.

Ectoine biosynthesis, aspartate => ectoine (module M00033, complete in this genome)
1. L-Aspartate => 4-Phospho-L-aspartate. Reaction R00480 (IAG42_18950, IAG42_37080), as in step 1 of module M00018.
2. 4-Phospho-L-aspartate => L-Aspartate 4-semialdehyde. Reaction R02291 (IAG42_18955, IAG42_23440, IAG42_37085), as in step 2 of module M00018.
3. L-Aspartate 4-semialdehyde => L-2,4-Diaminobutanoate. L-Glutamate + L-Aspartate 4-semialdehyde <=> 2-Oxoglutarate + L-2,4-Diaminobutanoate (R06977, EC 2.6.1.76). Catalysed by diaminobutyrate-2-oxoglutarate transaminase: ectB (IAG42_27500), IAG42_37105, IAG42_08725.
4. L-2,4-Diaminobutanoate => N(gamma)-Acetyldiaminobutyrate. L-2,4-Diaminobutanoate + Acetyl-CoA <=> N(gamma)-Acetyldiaminobutyrate + CoA (R06978, EC 2.3.1.178). Catalysed by L-2,4-diaminobutyric acid acetyltransferase: ectA (IAG42_27505).
5. N(gamma)-Acetyldiaminobutyrate => Ectoine. N(gamma)-Acetyldiaminobutyrate <=> H2O + Ectoine (R06979, EC 4.2.1.108). Catalysed by L-ectoine synthase: IAG42_27495, IAG42_36780.

Betaine biosynthesis, choline => betaine (module M00555, complete in this genome)
1. Choline => Betaine aldehyde. Choline + Oxygen <=> Betaine aldehyde + Hydrogen peroxide (R01022, EC 1.1.3.17). Catalysed by choline oxidase: IAG42_07525.
2. Betaine aldehyde => Betaine. Betaine aldehyde + NAD+ + H2O <=> Betaine + NADH + 2 H+ (R02565, EC 1.2.1.8). Catalysed by betaine-aldehyde dehydrogenase: IAG42_07515, IAG42_09420, IAG42_09475, IAG42_13605. Alternatively: Betaine aldehyde + NADP+ + H2O <=> Betaine + NADPH + 2 H+ (R02566, EC 1.2.1.8). Catalysed by betaine-aldehyde dehydrogenase: IAG42_07515, IAG42_09420, IAG42_09475, IAG42_13605. Alternatively: Betaine aldehyde + Oxygen + H2O <=> Betaine + Hydrogen peroxide (R08211, EC 1.1.3.17). Catalysed by choline oxidase: IAG42_07525.

Serine biosynthesis, glycerate-3P => serine (module M00020, complete in this genome)
1. 3-Phospho-D-glycerate <=> 3-Phosphonooxypyruvate. 3-Phospho-D-glycerate + NAD+ <=> 3-Phosphonooxypyruvate + NADH + H+ (R01513, EC 1.1.1.95). Catalysed by D-3-phosphoglycerate dehydrogenase / 2-oxoglutarate reductase: IAG42_10240.
2. 3-Phosphonooxypyruvate <=> O-Phospho-L-serine. O-Phospho-L-serine + 2-Oxoglutarate <=> 3-Phosphonooxypyruvate + L-Glutamate (R04173, EC 2.6.1.52). Catalysed by phosphoserine aminotransferase: serC (IAG42_15660).
3. O-Phospho-L-serine => L-Serine. O-Phospho-L-serine + H2O <=> L-Serine + Orthophosphate (R00582, EC 3.1.3.3). Catalysed by phosphoserine phosphatase: serB (IAG42_27800).

Glycine cleavage system (module M00621, complete in this genome)
1. Glycine + Lipoylprotein <=> [Protein]-S8-aminomethyldihydrolipoyllysine + CO2 (R03425, EC 1.4.4.2). Catalysed by glycine cleavage system P protein (glycine dehydrogenase): gcvP (IAG42_30225); glycine cleavage system P protein (glycine dehydrogenase) subunit 1: gcvPA (IAG42_05785); glycine cleavage system P protein (glycine dehydrogenase) subunit 2: gcvPB (IAG42_05790).
2. [Protein]-S8-aminomethyldihydrolipoyllysine + Tetrahydrofolate <=> Dihydrolipoylprotein + 5,10-Methylenetetrahydrofolate + Ammonia (R04125, EC 2.1.2.10). Catalysed by glycine cleavage system T protein (aminomethyltransferase): gcvT (IAG42_10485).
3. Dihydrolipoylprotein => Lipoylprotein. Dihydrolipoylprotein + NAD+ <=> Lipoylprotein + NADH + H+ (R03815, EC 1.8.1.4). Catalysed by dihydrolipoyl dehydrogenase: lpdA (IAG42_25740), lpdA (IAG42_04755).
4. From the substrate of step 2: Glycine + Tetrahydrofolate => Ammonia + 5,10-Methylenetetrahydrofolate. Glycine + Tetrahydrofolate + NAD+ <=> 5,10-Methylenetetrahydrofolate + Ammonia + CO2 + NADH + H+ (R01221, EC 1.4.1.27). Catalysed by glycine cleavage system P protein (glycine dehydrogenase): gcvP; glycine cleavage system P protein (glycine dehydrogenase) subunit 1: gcvPA; glycine cleavage system P protein (glycine dehydrogenase) subunit 2: gcvPB; dihydrolipoyl dehydrogenase: lpdA; glycine cleavage system T protein (aminomethyltransferase): gcvT; glycine cleavage system H protein: gcvH (IAG42_10490).

Betaine degradation, bacteria, betaine => pyruvate (module M00975, partly present)
1. Betaine => N,N-Dimethylglycine. Reaction R13016. No gene is listed for this step.
2. N,N-Dimethylglycine => Sarcosine. N,N-Dimethylglycine + Tetrahydrofolate + Oxygen <=> Sarcosine + 5,10-Methylenetetrahydrofolate + Hydrogen peroxide (R01564, EC 1.5.3.10). Catalysed by dimethylglycine oxidase: IAG42_07500.
3. Sarcosine => Glycine. Sarcosine + H2O + Oxygen <=> Glycine + Formaldehyde + Hydrogen peroxide (R00610, EC 1.5.3.1). Catalysed by sarcosine oxidase: solA (IAG42_36375), solA (IAG42_07505); sarcosine oxidase, subunit alpha: IAG42_03020; sarcosine oxidase, subunit beta: IAG42_03010; sarcosine oxidase, subunit delta: IAG42_03015; sarcosine oxidase, subunit gamma: IAG42_03025. Alternatively: Sarcosine + Tetrahydrofolate + Oxygen <=> Glycine + 5,10-Methylenetetrahydrofolate + Hydrogen peroxide (R12967, EC 1.5.3.24). Catalysed by sarcosine oxidase, subunit alpha: IAG42_03020; sarcosine oxidase, subunit beta: IAG42_03010; sarcosine oxidase, subunit delta: IAG42_03015; sarcosine oxidase, subunit gamma: IAG42_03025.
4. Glycine <=> L-Serine. 5,10-Methylenetetrahydrofolate + Glycine + H2O <=> Tetrahydrofolate + L-Serine (R00945, EC 2.1.2.1). Catalysed by glycine hydroxymethyltransferase: IAG42_07470, IAG42_10495, IAG42_11090, IAG42_13540.
5. L-Serine => Pyruvate. L-Serine <=> Pyruvate + Ammonia (R00220, EC 4.3.1.17, 4.3.1.19). Catalysed by L-serine dehydratase: IAG42_10500; threonine dehydratase: IAG42_12950.

Further reactions
  L-Serine + L-Homocysteine => L-Cystathionine. L-Serine + L-Homocysteine <=> L-Cystathionine + H2O (R01290, EC 4.2.1.22). Catalysed by cystathionine beta-synthase: IAG42_20950.
  L-2,4-Diaminobutanoate => 1,3-Diaminopropane. L-2,4-Diaminobutanoate <=> 1,3-Diaminopropane + CO2 (R07650, EC 4.1.1.86). Catalysed by L-2,4-diaminobutyrate decarboxylase: desA (IAG42_22700).
  Ectoine => 5-Hydroxyectoine. Ectoine + 2-Oxoglutarate + Oxygen <=> 5-Hydroxyectoine + Succinate + CO2 (R08050, EC 1.14.11.55). Catalysed by ectoine hydroxylase: thpD (IAG42_27490).
  L-Threonine <=> Glycine. L-Threonine <=> Glycine + Acetaldehyde (R00751, EC 4.1.2.48). Catalysed by threonine aldolase: IAG42_31720.
  Glycine => Glyoxylate. Glycine + H2O + Oxygen <=> Glyoxylate + Ammonia + Hydrogen peroxide (R00366, EC 1.4.3.3). Catalysed by D-amino-acid oxidase: IAG42_05450.
  Glycine <=> L-2-Amino-3-oxobutanoic acid. Acetyl-CoA + Glycine <=> CoA + L-2-Amino-3-oxobutanoic acid (R00371, EC 2.3.1.29). Catalysed by glycine C-acetyltransferase: IAG42_05115.
  Aminoacetone => Methylglyoxal. Aminoacetone + H2O + Oxygen <=> Methylglyoxal + Ammonia + Hydrogen peroxide (R02529, EC 1.4.3.21, 1.4.3.4). Catalysed by monoamine oxidase: IAG42_33165, IAG42_02985; primary-amine oxidase: IAG42_07825.
  Glycine => Guanidinoacetate. L-Arginine + Glycine <=> L-Ornithine + Guanidinoacetate (R00565, EC 2.1.4.1). Catalysed by glycine amidinotransferase: IAG42_37485.
  Glycine <=> L-Allothreonine. L-Allothreonine <=> Glycine + Acetaldehyde (R06171, EC 4.1.2.48). Catalysed by threonine aldolase: IAG42_31720.
  L-Threonine => 2-Oxobutanoate. L-Threonine <=> 2-Oxobutanoate + Ammonia (R00996, EC 4.3.1.19). Catalysed by threonine dehydratase: IAG42_12950.
  L-Threonine => L-2-Amino-3-oxobutanoic acid. L-Threonine + NAD+ <=> L-2-Amino-3-oxobutanoic acid + NADH + H+ (R01465, EC 1.1.1.103). Catalysed by threonine 3-dehydrogenase: tdh (IAG42_05120).
  L-Serine => L-Cysteine. L-Serine + Hydrogen sulfide <=> L-Cysteine + H2O (R00891, EC 4.2.1.22). Catalysed by cystathionine beta-synthase: IAG42_20950.
  L-Serine => Phosphatidylserine. CDP-diacylglycerol + L-Serine <=> CMP + Phosphatidylserine (R01800, EC 2.7.8.8). Catalysed by CDP-diacylglycerol---serine O-phosphatidyltransferase: pssA (IAG42_06430).
  L-Serine => L-Tryptophan. L-Serine + Indoleglycerol phosphate <=> L-Tryptophan + D-Glyceraldehyde 3-phosphate + H2O (R02722, EC 4.2.1.20). Catalysed by tryptophan synthase alpha chain: IAG42_26460, trpA (IAG42_36775); tryptophan synthase beta chain: trpB (IAG42_26455).
  D-Glycerate => 2-Phospho-D-glycerate. D-Glycerate + ATP <=> 2-Phospho-D-glycerate + ADP (R08572, EC 2.7.1.165). Catalysed by glycerate 2-kinase: IAG42_06435.
  2-Phospho-D-glycerate <=> 3-Phospho-D-glycerate (R01518, EC 5.4.2.11). Catalysed by 2,3-bisphosphoglycerate-dependent phosphoglycerate mutase: IAG42_16200.

Compounds on the reference map, across all species
CO2; Ammonia; Pyruvate; Glycine; Glyoxylate; L-Aspartate; L-Serine; L-Tryptophan; L-Cysteine; Tetrahydrofolate; 2-Oxobutanoate; Choline; 5,10-Methylenetetrahydrofolate; Hydroxypyruvate; L-Threonine; 3-Phospho-D-glycerate; Sarcosine; D-Glycerate; L-Homoserine; Creatine; 5-Aminolevulinate; L-Aspartate 4-semialdehyde; Methylglyoxal; Betaine aldehyde; Guanidinoacetate; 2-Phospho-D-glycerate; Betaine; D-Serine; 1,3-Diaminopropane; O-Phospho-L-serine; N,N-Dimethylglycine; O-Phospho-L-homoserine; [Protein]-S8-aminomethyldihydrolipoyllysine; Aminoacetone; Lipoylprotein; L-Cystathionine; Phosphatidylserine; Dihydrolipoylprotein; 4-Phospho-L-aspartate; (R)-1-Aminopropan-2-ol; 3-Phosphonooxypyruvate; L-2,4-Diaminobutanoate; L-2-Amino-3-oxobutanoic acid; L-Allothreonine; Ectoine; N(gamma)-Acetyldiaminobutyrate; 5-Hydroxyectoine; N(alpha)-Acetyl-L-2,4-diaminobutyrate

Modules complete in this genome
  Serine biosynthesis, glycerate-3P => serine (M00020)
  Ectoine biosynthesis, aspartate => ectoine (M00033)
  Threonine biosynthesis, aspartate => homoserine => threonine (M00018)
  Betaine biosynthesis, choline => betaine (M00555)
  Glycine cleavage system (M00621)

Related pathways
  Glycolysis / Gluconeogenesis; Citrate cycle (TCA cycle); Purine metabolism; Alanine, aspartate and glutamate metabolism; Cysteine and methionine metabolism; Valine, leucine and isoleucine biosynthesis; Lysine biosynthesis; Arginine and proline metabolism; Cyanoamino acid metabolism; D-Amino acid metabolism; Glycerophospholipid metabolism; Sphingolipid metabolism; Pyruvate metabolism; Glyoxylate and dicarboxylate metabolism; Propanoate metabolism; Methane metabolism; Porphyrin metabolism; Sulfur metabolism
